MapMan bin: Protein translocation > chloroplast > outer envelope TOC translocation system > regulatory kinase (KOG1)
Species: Brassica oleracea
Database: MapMan bin assignment (PLAZA 5.0)
Identifier: 23.1.2.6
Parent bin: Protein translocation > chloroplast > outer envelope TOC translocation system

Genes assigned to this bin (3):
- BolC1t00669H
- BolC3t21053H
- BolC3t21052H
